Organism: Erwinia typographi. Proteins placed by automatic annotation (unreviewed entries).

Sub-pathway: 7,8-diaminononanoate from 8-amino-7-oxononanoate (SAM route)
Step 1 of 1: adenosylmethionine--8-amino-7-oxononanoate transaminase (EC 2.6.1.62). Genes: bioA (NG99_19015, A0A0A3YVP0)
  (8S)-8-amino-7-oxononanoate + S-adenosyl-L-methionine = S-adenosyl-4-methylsulfanyl-2-oxobutanoate + (7R,8S)-7,8-diammoniononanoate [RHEA:16861]

Sub-pathway: biotin from 7,8-diaminononanoate
Step 1 of 2: dethiobiotin synthase (EC 6.3.3.3). Genes: bioD (NG99_19035, A0A0A3YS24), bioD (NG99_16585, A0A0A3Z1K3)
  (7R,8S)-7,8-diammoniononanoate + CO2 + ATP = (4R,5S)-dethiobiotin + ADP + phosphate + 3 H(+) [RHEA:15805]
Step 2 of 2: biotin synthase (EC 2.8.1.6). Genes: bioB (NG99_19020, A0A0A3YRJ8)
  (4R,5S)-dethiobiotin + (sulfur carrier)-SH + 2 reduced [2Fe-2S]-[ferredoxin] + 2 S-adenosyl-L-methionine = (sulfur carrier)-H + biotin + 2 5'-deoxyadenosine + 2 L-methionine + 2 oxidized [2Fe-2S]-[ferredoxin] [RHEA:22060]

Not placed at a step:
Member: malonyl-[acyl-carrier protein] O-methyltransferase (EC 2.1.1.197). Genes: bioC (NG99_19030, A0A0A3YV73)
  malonyl-[ACP] + S-adenosyl-L-methionine = malonyl-[ACP] methyl ester + S-adenosyl-L-homocysteine [RHEA:17105]
Member: 8-amino-7-oxononanoate synthase (EC 2.3.1.47). Genes: bioF (NG99_19025, A0A0A3ZUZ0)
  6-carboxyhexanoyl-[ACP] + L-alanine + H(+) = (8S)-8-amino-7-oxononanoate + holo-[ACP] + CO2 [RHEA:42288]
Member: pimeloyl-[acyl-carrier protein] methyl ester esterase (EC 3.1.1.85). Genes: bioH (NG99_17385, A0A0A3Z0C9)
  6-carboxyhexanoyl-[ACP] methyl ester + H2O = 6-carboxyhexanoyl-[ACP] + methanol + H(+) [RHEA:42700]

Pathway: biotin biosynthesis (cofactor biosynthesis) in Erwinia typographi.
